Organism: Glycine max
Source: MapMan bin assignment (MapMan store resource 533)

Genes assigned to this bin (2):
- LOC100797877 (carbamoyl-phosphate synthase large chain, chloroplastic)
- LOC100819867 (carbamoyl-phosphate synthase large chain, chloroplastic)

MapMan bin: Nucleotide metabolism > pyrimidines > de novo biosynthesis > carbamoyl phosphate synthetase heterodimer > large subunit CarB
Identifier: 6.2.1.1.1
Parent bin: Nucleotide metabolism > pyrimidines > de novo biosynthesis > carbamoyl phosphate synthetase heterodimer
